Chronic myeloid leukemia - Rhinolophus ferrumequinum (greater horseshoe bat)
KEGG pathway rfq05220
Organism: Rhinolophus ferrumequinum (greater horseshoe bat) (Eukaryotes > Animals > Mammals > Chiroptera)
Derived from the reference map by orthology, which does not show that the pathway is active here.
Class: Human Diseases > Cancer: specific types

Chronic myeloid leukemia (CML) is a clonal myeloproliferative disorder of a pluripotent stem cell. The natural history of CML has a triphasic clinical course comprising of an initial chronic phase (CP), which is characterized by expansion of functionally normal myeloid cells, followed by an accelerated phase (AP) and finally a more aggressive blast phase (BP), with loss of terminal differentiation capacity. On the cellular level, CML is associated with a specific chromosome abnormality, the t(9; 22) reciprocal translocation that forms the Philadelphia (Ph) chromosome. The Ph chromosome is the result of a molecular rearrangement between the c-ABL proto-oncogene on chromosome 9 and the BCR (breakpoint cluster region) gene on chromosome 22. The BCR/ABL fusion gene encodes p210 BCR/ABL, an oncoprotein, which, unlike the normal p145 c-Abl, has constitutive tyrosine kinase activity and is predominantly localized in the cytoplasm. While fusion of c-ABL and BCR is believed to be the primary cause of the chronic phase of CML, progression to blast crisis requires other molecular changes. Common secondary abnormalities include mutations in TP53, RB, and p16/INK4A, or overexpression of genes such as EVI1. Additional chromosome translocations are also observed,such as t(3;21)(q26;q22), which generates AML1-EVI1.

Interactions and regulation (reference wiring, genes placed by orthology)
ABL1/BCR activates GRB2 and STAT5B/117014072 [STAT5A].
ABL1/BCR activates the complex of CRK/CRKL + CBL and SHC1 group (SHC1, SHC2, SHC3, SHC4) by phosphorylation.
ABL1/BCR acts indirectly on MYC.
The complex of CRK/CRKL + CBL activates PIK3CD group (PIK3CD, PIK3CA, PIK3CB, PIK3R1, PIK3R3, PIK3R2).
PIK3CD group is linked to AKT3/AKT1/AKT2 via Phosphatidylinositol-3,4,5-trisphosphate.
AKT3/AKT1/AKT2 activates CHUK/IKBKB/IKBKG and MDM2/117033422 [MDM2] by phosphorylation.
AKT3/AKT1/AKT2 inhibits BAD and CDKN1B by phosphorylation.
BAD inhibits BCL2L1.
CHUK/IKBKB/IKBKG phosphorylates NFKBIA.
MDM2/117033422 [MDM2] inhibits TP53.
GRB2 activates GAB2 and SOS2/SOS1.
GAB2 activates PIK3CD group and PTPN11/117026506 [PTPN11].
SOS2/SOS1 activates HRAS group (HRAS, KRAS, NRAS, 117013636 [HRAS]).
HRAS group activates BRAF/RAF1/ARAF.
BRAF/RAF1/ARAF activates MAP2K1/MAP2K2 by phosphorylation.
MAP2K1/MAP2K2 activates MAPK1 by phosphorylation.
STAT5B/117014072 [STAT5A] induces expression of BCL2L1.
NFKB1/RELA dissociates from NFKBIA.
117032138 [CDKN2A] has lost its interaction with MDM2/117033422 [MDM2].
TP53 induces expression of CDKN1A.
CDKN1A inhibits the complex of CDK4/CDK6 + CCND1.
The complex of CDK4/CDK6 + CCND1 phosphorylates RB1.
117032138 [CDKN2A] has lost its interaction with the complex of CDK4/CDK6 + CCND1.
TP53 has lost its interaction with CDKN1A, GADD45A/GADD45G/GADD45B, BAX, BAK1, DDB2 and POLK.
E2F1/E2F2/E2F3 dissociates from RB1.
TGFB1/TGFB2/TGFB3 activates the complex of TGFBR2 + TGFBR1/117015163 [TGFBR1].
The complex of TGFBR2 + TGFBR1/117015163 [TGFBR1] activates SMAD3 by phosphorylation.
SMAD4 binds SMAD3.
MECOM activates the complex of HDAC2/HDAC1 + CTBP1/CTBP2.
MECOM/RUNX1 activates the complex of HDAC2/HDAC1 + CTBP1/CTBP2.

Genes
PIK3CD (117027443): phosphatidylinositol 4,5-bisphosphate 3-kinase catalytic subunit delta isoform isoform X1 [K00922; EC 2.7.1.153]
PIK3CA (117035064): phosphatidylinositol 4,5-bisphosphate 3-kinase catalytic subunit alpha isoform [K00922; EC 2.7.1.153]
PIK3CB (117037029): phosphatidylinositol 4,5-bisphosphate 3-kinase catalytic subunit beta isoform [K00922; EC 2.7.1.153]
CDK4 (117029166): cyclin-dependent kinase 4 isoform X1 [K02089; EC 2.7.11.22]
CDK6 (117012188): cyclin-dependent kinase 6 isoform X1 [K02091; EC 2.7.11.22]
BAD (117030073): bcl2-associated agonist of cell death [K02158]
BAX (117034548): apoptosis regulator BAX isoform X1 [K02159]
NFKB1 (117022439): nuclear factor NF-kappa-B p105 subunit isoform X1 [K02580]
PIK3R1 (117024531): phosphatidylinositol 3-kinase regulatory subunit alpha isoform X1 [K02649]
PIK3R3 (117027160): phosphoinositide-3-kinase regulatory subunit alpha/beta/delta [K02649]
PIK3R2 (117038261): phosphatidylinositol 3-kinase regulatory subunit beta isoform X1 [K02649]
117013636: GTPase HRas-like [K02833]
HRAS (117029835): LOW QUALITY PROTEIN: GTPase HRas [K02833]
SOS2 (117022939): son of sevenless homolog 2 isoform X1 [K03099]
SOS1 (117032869): son of sevenless homolog 1 isoform X1 [K03099]
POLK (117024664): DNA polymerase kappa isoform X1 [K03511; EC 2.7.7.7]
GRB2 (117013296): growth factor receptor-bound protein 2 [K04364]
BRAF (117018062): serine/threonine-protein kinase B-raf isoform X1 [K04365; EC 2.7.11.1]
RAF1 (117037259): RAF proto-oncogene serine/threonine-protein kinase isoform X1 [K04366; EC 2.7.11.1]
MAP2K1 (117022968): dual specificity mitogen-activated protein kinase kinase 1 [K04368; EC 2.7.12.2]
MAP2K2 (117037633): dual specificity mitogen-activated protein kinase kinase 2 [K04369; EC 2.7.12.2]
MAPK1 (117017296): mitogen-activated protein kinase 1 [K04371; EC 2.7.11.24]
MYC (117034063): myc proto-oncogene protein [K04377]
TGFBR2 (117036921): LOW QUALITY PROTEIN: TGF-beta receptor type-2 [K04388; EC 2.7.11.30]
GADD45A (117027839): growth arrest and DNA damage-inducible protein GADD45 alpha isoform X1 [K04402]
GADD45G (117031496): growth arrest and DNA damage-inducible protein GADD45 gamma [K04402]
GADD45B (117037455): growth arrest and DNA damage-inducible protein GADD45 beta [K04402]
CRK (117012945): adapter molecule crk isoform X1 [K04438]
CRKL (117017506): crk-like protein [K04438]
TP53 (117013763): cellular tumor antigen p53 [K04451]
AKT3 (117018458): RAC-gamma serine/threonine-protein kinase isoform X1 [K04456; EC 2.7.11.1]
AKT1 (117023560): RAC-alpha serine/threonine-protein kinase isoform X1 [K04456; EC 2.7.11.1]
AKT2 (117035083): RAC-beta serine/threonine-protein kinase [K04456; EC 2.7.11.1]
MECOM (117037203): histone-lysine N-methyltransferase MECOM isoform X1 [K04462; EC 2.1.1.367]
CHUK (117036177): inhibitor of nuclear factor kappa-B kinase subunit alpha isoform X1 [K04467; EC 2.7.11.10]
CTBP1 (117022200): C-terminal-binding protein 1 isoform X1 [K04496; EC 1.1.1.428]
CTBP2 (117036232): C-terminal-binding protein 2 isoform X1 [K04496; EC 1.1.1.428]
SMAD4 (117011826): mothers against decapentaplegic homolog 4 [K04501]
CCND1 (117030194): G1/S-specific cyclin-D1 [K04503]
BCL2L1 (117015788): bcl-2-like protein 1 [K04570]
117015163: TGF-beta receptor type-1-like [K04674; EC 2.7.11.30]
TGFBR1 (117032431): TGF-beta receptor type-1 isoform X1 [K04674; EC 2.7.11.30]
CBL (117029983): E3 ubiquitin-protein ligase CBL isoform X1 [K04707; EC 2.3.2.27]
NFKBIA (117024116): NF-kappa-B inhibitor alpha [K04734]
RELA (117030742): transcription factor p65 isoform X1 [K04735]
HDAC2 (117020431): histone deacetylase 2 [K06067; EC 3.5.1.98]
HDAC1 (117027584): histone deacetylase 1 [K06067; EC 3.5.1.98]
SHC1 (117014851): SHC-transforming protein 1 isoform X1 [K06279]
RB1 (117021434): retinoblastoma-associated protein [K06618]
ABL1 (117031775): tyrosine-protein kinase ABL1 isoform X1 [K06619; EC 2.7.10.2]
E2F3 (117027379): transcription factor E2F3 [K06620]
117032138: cyclin-dependent kinase inhibitor 2A [K06621]
CDKN1B (117029064): cyclin-dependent kinase inhibitor 1B [K06624]
CDKN1A (117020319): cyclin-dependent kinase inhibitor 1 [K06625]
MDM2 (117029053): E3 ubiquitin-protein ligase Mdm2 [K06643; EC 2.3.2.27]
117033422: E3 ubiquitin-protein ligase Mdm2 [K06643; EC 2.3.2.27]
IKBKB (117021384): inhibitor of nuclear factor kappa-B kinase subunit beta isoform X1 [K07209; EC 2.7.11.10]
IKBKG (117020791): NF-kappa-B essential modulator isoform X1 [K07210]
PTPN11 (117017450): tyrosine-protein phosphatase non-receptor type 11 isoform X1 [K07293; EC 3.1.3.48]
117026506: tyrosine-protein phosphatase non-receptor type 11-like [K07293; EC 3.1.3.48]
KRAS (117028978): GTPase KRas isoform X1 [K07827]
NRAS (117014672): GTPase NRas [K07828]
GAB2 (117030648): GRB2-associated-binding protein 2 isoform X1 [K08091]
RUNX1 (117034711): runt-related transcription factor 1 [K08367]
ARAF (117022263): serine/threonine-protein kinase A-Raf [K08845; EC 2.7.11.1]
BCR (117017380): breakpoint cluster region protein [K08878; EC 2.7.11.1]
E2F2 (117027190): transcription factor E2F2 [K09389]
DDB2 (117029994): DNA damage-binding protein 2 [K10140]
117014072: signal transducer and activator of transcription 5A [K11223]
STAT5B (117014073): signal transducer and activator of transcription 5B [K11224]
TGFB1 (117035087): transforming growth factor beta-1 proprotein [K13375]
TGFB2 (117018527): transforming growth factor beta-2 proprotein isoform X1 [K13376]
TGFB3 (117023034): transforming growth factor beta-3 proprotein [K13377]
BAK1 (117020728): bcl-2 homologous antagonist/killer [K14021]
SHC2 (117037962): SHC-transforming protein 2 isoform X1 [K17447]
SHC3 (117031898): SHC-transforming protein 3 [K17448]
SHC4 (117023566): SHC-transforming protein 4 isoform X1 [K17449]
E2F1 (117016274): transcription factor E2F1 [K17454]
SMAD3 (117023095): mothers against decapentaplegic homolog 3 isoform X1 [K23605]
